# JAK-STAT signaling pathway - Symphalangus syndactylus (siamang)
KEGG pathway ssyn04630
Organism: Symphalangus syndactylus (siamang) (Eukaryotes > Animals > Mammals > Primates)
Genes are placed on KEGG's reference pathway by orthology. The organism may not use every step.
Class: Environmental Information Processing > Signal transduction

Interactions and regulation (reference wiring, genes placed by orthology):
- IL2 group (IL2, IL4, IL7, IL9, IL15, IL21) activates the complex of IL2RA group (IL2RA, IL2RB, IL2RG, IL4R, IL7R, IL9R, IL15RA, IL21R, CRLF2, 129476668 [TSLPR]) + JAK1/JAK3.
- The complex of IL2RA group + JAK1/JAK3 activates STAT1 group (STAT1, STAT3, STAT5A, STAT5B, STAT6) by phosphorylation.
- STAT1 group changes state to STAT1 group.
- STAT1 group induces expression of CISH, SOCS1 group (SOCS1, SOCS2, SOCS3, SOCS4, SOCS5, SOCS7, SOCS6), BCL2, BCL2L1, MCL1, PIM1, MYC, CCND1/CCND2/CCND3, CDKN1A, AOX1/129488252 [AOX] and GFAP.
- CISH inhibits STAT1 group, STAT5A/STAT5B, STAT1/STAT3/STAT6, STAT3, STAT3/STAT4, STAT3/STAT5A/STAT5B, STAT1/STAT2 and STAT1/STAT3.
- STAT3 changes state to STAT3.
- STAT3 induces expression of CISH, SOCS1 group, BCL2, BCL2L1, MCL1, PIM1, MYC, CCND1/CCND2/CCND3, CDKN1A, AOX1/129488252 [AOX] and GFAP.
- SOCS1 group inhibits JAK1/JAK3, JAK2, the complex of JAK1/JAK2 + TYK2, the complex of JAK1/JAK3 + TYK2, the complex of JAK2 + TYK2, the complex of JAK1 + TYK2 and JAK1/JAK2.
- JAK1/JAK3 activates PTPN11 and PIK3CD group (PIK3CD, PIK3CB, PIK3CA, PIK3R2, PIK3R1, PIK3R3) by phosphorylation.
- PIK3CD group indirectly activates AKT3/AKT2/AKT1.
- AKT3/AKT2/AKT1 indirectly activates MTOR.
- The complex of JAK1/JAK3 + TYK2 activates PTPN11 and PIK3CD group by phosphorylation.
- The complex of JAK1/JAK2 + TYK2 activates PTPN11 and PIK3CD group by phosphorylation.
- JAK2 activates PTPN11 and PIK3CD group by phosphorylation.
- The complex of JAK1 + TYK2 activates PTPN11 and PIK3CD group by phosphorylation.
- The complex of JAK2 + TYK2 activates PTPN11 and PIK3CD group by phosphorylation.
- JAK1/JAK2 activates PTPN11 and PIK3CD group by phosphorylation.
- STAT1/STAT3/STAT6 changes state to STAT1/STAT3/STAT6.
- STAT1/STAT3/STAT6 induces expression of CISH, SOCS1 group, BCL2, BCL2L1, MCL1, PIM1, MYC, CCND1/CCND2/CCND3, CDKN1A, AOX1/129488252 [AOX] and GFAP.
- STAT5A/STAT5B changes state to STAT5A/STAT5B.
- STAT5A/STAT5B induces expression of CISH, SOCS1 group, BCL2, BCL2L1, MCL1, PIM1, MYC, CCND1/CCND2/CCND3, CDKN1A, AOX1/129488252 [AOX] and GFAP.
- STAT1/STAT2 changes state to STAT1/STAT2.
- STAT1/STAT2 induces expression of CISH, SOCS1 group, BCL2, BCL2L1, MCL1, PIM1, MYC, CCND1/CCND2/CCND3, CDKN1A, AOX1/129488252 [AOX] and GFAP.
- STAT3/STAT5A/STAT5B changes state to STAT3/STAT5A/STAT5B.
- STAT3/STAT5A/STAT5B induces expression of CISH, SOCS1 group, BCL2, BCL2L1, MCL1, PIM1, MYC, CCND1/CCND2/CCND3, CDKN1A, AOX1/129488252 [AOX] and GFAP.
- STAT3/STAT4 changes state to STAT3/STAT4.
- STAT3/STAT4 induces expression of CISH, SOCS1 group, BCL2, BCL2L1, MCL1, PIM1, MYC, CCND1/CCND2/CCND3, CDKN1A, AOX1/129488252 [AOX] and GFAP.
- STAT1/STAT3 changes state to STAT1/STAT3.
- STAT1/STAT3 induces expression of CISH, SOCS1 group, BCL2, BCL2L1, MCL1, PIM1, MYC, CCND1/CCND2/CCND3, CDKN1A, AOX1/129488252 [AOX] and GFAP.
- STAT1/STAT3 changes state to STAT1/STAT3.
- STAT1/STAT3 induces expression of CISH, SOCS1 group, BCL2, BCL2L1, MCL1, PIM1, MYC, CCND1/CCND2/CCND3, CDKN1A, AOX1/129488252 [AOX] and GFAP.
- PTPN2/129487318 [PTPN2] inhibits JAK1/JAK3, JAK2, the complex of JAK1/JAK2 + TYK2, the complex of JAK1/JAK3 + TYK2, the complex of JAK2 + TYK2, the complex of JAK1 + TYK2 and JAK1/JAK2 by dephosphorylation.
- PTPN6 inhibits JAK1/JAK3, JAK2, the complex of JAK1/JAK2 + TYK2, the complex of JAK1/JAK3 + TYK2, the complex of JAK2 + TYK2, the complex of JAK1 + TYK2 and JAK1/JAK2 by dephosphorylation.
- STAM2/STAM activates JAK1/JAK3, JAK2, the complex of JAK1/JAK2 + TYK2, the complex of JAK1/JAK3 + TYK2, the complex of JAK2 + TYK2, the complex of JAK1 + TYK2 and JAK1/JAK2.
- IL3/IL5/CSF2 activates the complex of JAK2 + IL3RA group (IL3RA, IL5RA, CSF2RB, 129475033 [CSF2RA], 129475916 [CSF2RA]).
- The complex of JAK2 + IL3RA group activates STAT5A/STAT5B by phosphorylation.
- IL6 group (IL6, IL11, IL13, IL27, IL31, LIF, CNTF, CTF1, CLCF1, 129493131 [CTF2]) activates the complex of JAK1/JAK2 + IL4R group (IL4R, IL6R, IL6ST, IL11RA, IL13RA1, IL13RA2, IL31RA, OSMR, LIFR, CNTFR, 129478500 [IL6R], 129490286 [IL11RA]) + TYK2.
- The complex of JAK1/JAK2 + IL4R group + TYK2 activates STAT1/STAT3/STAT6 by phosphorylation.
- IL10 group (IL10, IL19, IL22, IL20, IL24, IL26) activates the complex of IL10RA group (IL10RA, IL10RB, IL20RA, IL20RB, IL22RA1, IL22RA2) + JAK1/JAK3 + TYK2.
- The complex of IL10RA group + JAK1/JAK3 + TYK2 activates STAT3 by phosphorylation.
- PTPN2/129487318 [PTPN2] inhibits STAT1 group, STAT5A/STAT5B, STAT1/STAT3/STAT6, STAT3, STAT3/STAT4, STAT3/STAT5A/STAT5B, STAT1/STAT2 and STAT1/STAT3 by dephosphorylation.
- PIAS1 group (PIAS1, PIAS2, PIAS3, PIAS4) inhibits STAT1 group, STAT5A/STAT5B, STAT1/STAT3/STAT6, STAT3, STAT3/STAT4, STAT3/STAT5A/STAT5B, STAT1/STAT2 and STAT1/STAT3.
- IL12A/IL12B/IL23A activates the complex of JAK2 + IL12RB1/IL12RB2/IL23R + TYK2.
- The complex of JAK2 + IL12RB1/IL12RB2/IL23R + TYK2 activates STAT3/STAT4 by phosphorylation.
- EPO group (EPO, PRL, THPO, CSF3, LEP, 129469529 [GH], 129469551 [GH], 129469667 [GH], 129469929 [GH], 129469930 [GH], 129469931 [GH], 129469932 [GH]) activates the complex of JAK2 + EPOR group (EPOR, GHR, PRLR, MPL, CSF3R, LEPR).
- The complex of JAK2 + EPOR group activates STAT3/STAT5A/STAT5B by phosphorylation.
- IFNA6 group (IFNA6, IFNB1, IFNE, IFNK, IFNW1, 129490328 [IFNA], 129490329 [IFNA], 129490331 [IFNA], 129490333 [IFNA], 129490334 [IFNA], 129490335 [IFNA], 129490336 [IFNA], 129490337 [IFNA], 129490338 [IFNA], 129490339 [IFNA]) activates the complex of JAK1 + IFNAR1 group (IFNAR1, IFNAR2, IFNLR1, IL10RB) + TYK2.
- The complex of JAK1 + IFNAR1 group + TYK2 activates STAT1/STAT2 by phosphorylation.
- CREBBP/EP300 activates STAT1 group, STAT5A/STAT5B, STAT1/STAT3/STAT6, STAT3, STAT3/STAT4, STAT3/STAT5A/STAT5B, STAT1/STAT2 and STAT1/STAT3.
- FHL1 ubiquitinates STAT1 group, STAT5A/STAT5B, STAT1/STAT3/STAT6, STAT3, STAT3/STAT4, STAT3/STAT5A/STAT5B, STAT1/STAT2 and STAT1/STAT3.
- IFNG activates the complex of JAK1/JAK2 + IFNGR1/IFNGR2.
- The complex of JAK1/JAK2 + IFNGR1/IFNGR2 activates STAT1/STAT3 by phosphorylation.
- EGF/PDGFA/PDGFB activates the complex of JAK1/JAK2 + EGFR/PDGFRA/PDGFRB.
- The complex of JAK1/JAK2 + EGFR/PDGFRA/PDGFRB activates STAT1/STAT3 by phosphorylation.
- IRF9 binds STAT1/STAT2.
- The complex of GRB2 + PTPN11 activates SOS1/SOS2.
- SOS1/SOS2 activates HRAS.
- HRAS activates RAF1.

Genes:
- AOX1 (129488250): aldehyde oxidase [K00157; EC 1.2.3.1]
- 129488252: aldehyde oxidase [K00157; EC 1.2.3.1]
- PIK3CD (129472333): (RefSeq) phosphatidylinositol 4,5-bisphosphate 3-kinase catalytic subunit delta isoform isoform X3 [K00922; EC 2.7.1.153]
- PIK3CB (129491246): (RefSeq) phosphatidylinositol 4,5-bisphosphate 3-kinase catalytic subunit beta isoform isoform X1 [K00922; EC 2.7.1.153]
- PIK3CA (134733102): (RefSeq) phosphatidylinositol 4,5-bisphosphate 3-kinase catalytic subunit alpha isoform isoform X1 [K00922; EC 2.7.1.153]
- BCL2 (129492166): apoptosis regulator Bcl-2 [K02161]
- MCL1 (134734262): myeloid leukemia cell differntiation protein MCL-1 [K02539]
- PIK3R2 (129460949): (RefSeq) phosphatidylinositol 3-kinase regulatory subunit beta [K02649]
- PIK3R1 (129467232): (RefSeq) phosphatidylinositol 3-kinase regulatory subunit alpha isoform X1 [K02649]
- PIK3R3 (129469116): (RefSeq) phosphatidylinositol 3-kinase regulatory subunit gamma isoform X1 [K02649]
- HRAS (129471483): (RefSeq) GTPase HRas isoform X2 [K02833]
- SOS1 (129463149): son of sevenless [K03099]
- SOS2 (129487914): son of sevenless [K03099]
- EGF (129480246): epidermal growth factor [K04357]
- PDGFA (129471850): platelet-derived growth factor subunit A [K04359]
- EGFR (129489915): epidermal growth factor receptor [K04361; EC 2.7.10.1]
- PDGFRA (129491018): platelet-derived growth factor receptor alpha [K04363; EC 2.7.10.1]
- GRB2 (129461542): (RefSeq) growth factor receptor-bound protein 2 isoform X1 [K04364]
- RAF1 (129471104): RAF proto-oncogene serine/threonine-protein kinase [K04366; EC 2.7.11.1]
- MYC (129486811): Myc proto-oncogene protein [K04377]
- JAK2 (129490428): Janus kinase 2 [K04447; EC 2.7.10.2]
- AKT3 (129458783): RAC serine/threonine-protein kinase [K04456; EC 2.7.11.1]
- AKT2 (129466472): RAC serine/threonine-protein kinase [K04456; EC 2.7.11.1]
- AKT1 (129487386): RAC serine/threonine-protein kinase [K04456; EC 2.7.11.1]
- CREBBP (129462673): E1A/CREB-binding protein [K04498; EC 2.3.1.48]
- EP300 (129467881): E1A/CREB-binding protein [K04498; EC 2.3.1.48]
- CCND1 (129478909): G1/S-specific cyclin-D1 [K04503]
- BCL2L1 (129474717): Bcl-2-like 1 (apoptosis regulator Bcl-X) [K04570]
- IFNG (129459762): interferon gamma [K04687]
- STAT3 (129469416): signal transducer and activator of transcription 3 [K04692]
- IRF9 (129489316): interferon regulatory factor 9 [K04693]
- SOCS1 (129462625): suppressor of cytokine signaling 1 [K04694]
- SOCS2 (129460043): suppressor of cytokine signaling 2 [K04695]
- SOCS3 (129462511): suppressor of cytokine signaling 3 [K04696]
- SOCS4 (129487862): suppressor of cytokine signaling 4 [K04697]
- SOCS5 (129461758): suppressor of cytokine signaling 5 [K04698]
- SOCS7 (129469524): suppressor of cytokine signaling 6/7 [K04699]
- SOCS6 (129491973): suppressor of cytokine signaling 6/7 [K04699]
- CISH (129481327): cytokine inducible SH2-containing protein [K04701]
- PIM1 (129473321): proto-oncogene serine/threonine-protein kinase Pim-1 [K04702; EC 2.7.11.1]
- STAM2 (129489481): (RefSeq) signal transducing adapter molecule 2 [K04705]
- STAM (129491967): (RefSeq) signal transducing adapter molecule 1 isoform X1 [K04705]
- PIAS1 (129482341): E3 SUMO-protein ligase PIAS1 [K04706; EC 2.3.2.-]
- IL3 (129493430): interleukin 3 [K04736]
- IL3RA (129475032): interleukin 3 receptor alpha [K04737]
- CSF2RB (129468183): cytokine receptor common subunit beta [K04738]
- 129478500: interleukin 6 receptor [K05055]
- IL6R (134734343): interleukin 6 receptor [K05055]
- IL11RA (129490226): interleukin 11 receptor alpha [K05056]
- 129490286: interleukin 11 receptor alpha [K05056]
- OSMR (129464769): oncostatin M receptor [K05057]
- LIFR (129464429): leukemia inhibitory factor receptor [K05058]
- CNTFR (129490224): ciliary neurotrophic factor receptor [K05059]
- IL6ST (129467716): interleukin 6 signal transducer [K05060]
- CSF3R (129468822): granulocyte colony-stimulating factor receptor [K05061]
- LEPR (129458168): leptin receptor [K05062]
- IL12RB1 (129460278): interleukin 12 receptor beta-1 [K05063]
- IL12RB2 (134734041): interleukin 12 receptor beta-2 [K05064]
- IL23R (134734044): interleukin 23 receptor [K05065]
- 129475033: granulocyte-macrophage colony-stimulating factor receptor alpha [K05066]
- 129475916: granulocyte-macrophage colony-stimulating factor receptor alpha [K05066]
- IL5RA (129471248): interleukin 5 receptor alpha [K05067]
- IL2RA (129491850): interleukin 2 receptor alpha [K05068]
- IL2RB (129467875): interleukin 2 receptor beta [K05069]
- IL2RG (129476031): interleukin 2 receptor gamma [K05070]
- IL4R (129457483): interleukin 4 receptor [K05071]
- IL7R (129464523): interleukin 7 receptor [K05072]
- IL9R (129475942): interleukin 9 receptor [K05073]
- IL15RA (129491849): interleukin 15 receptor alpha [K05074]
- IL21R (129457484): interleukin 21 receptor [K05075]
- IL13RA1 (129475970): interleukin 13 receptor alpha-1 [K05076]
- IL13RA2 (129475879): interleukin 13 receptor alpha-2 [K05077]
- CRLF2 (129475034): thymic stromal-derived lymphopoietin receptor [K05078]
- 129476668: thymic stromal-derived lymphopoietin receptor [K05078]
- EPOR (129460915): erythropoietin receptor [K05079]
- GHR (129464514): growth hormone receptor [K05080]
- PRLR (129464596): prolactin receptor [K05081]
- MPL (129469188): thrombopoietin receptor [K05082]
- PDGFRB (129486167): platelet-derived growth factor receptor beta [K05089; EC 2.7.10.1]
- IFNAR1 (129482939): interferon receptor 1 [K05130]
- IFNAR2 (129482940): interferon receptor 2 [K05131]
- IFNGR1 (129474134): interferon gamma receptor 1 [K05132]
- IFNGR2 (129482941): interferon gamma receptor 2 [K05133]
- IL10RA (129479719): interleukin 10 receptor alpha [K05134]
- IL10RB (129482944): interleukin 10 receptor beta [K05135]
- IL20RA (129474130): interleukin 20 receptor alpha [K05136]
- IL20RB (129491265): interleukin 20 receptor beta [K05137]
- IL22RA1 (129472105): interleukin 22 receptor alpha 1 [K05138]
- IL22RA2 (129474166): interleukin 22 receptor alpha 2 [K05139]
- IFNLR1 (129472250): interferon lambda receptor 1 [K05140]
- IL6 (129479410): interleukin 6 [K05405]
- IL12A (134732931): interleukin 12A [K05406]
- 129490328: interferon alpha [K05414]
- 129490329: interferon alpha [K05414]
- IFNA6 (129490330): interferon alpha [K05414]
- 129490331: interferon alpha [K05414]
- 129490333: interferon alpha [K05414]
- 129490334: interferon alpha [K05414]
- 129490335: interferon alpha [K05414]
- 129490336: interferon alpha [K05414]
- 129490337: interferon alpha [K05414]
- 129490338: interferon alpha [K05414]
- 129490339: interferon alpha [K05414]
- IFNB1 (129490755): interferon beta [K05415]
- IL11 (129459910): interleukin 11 [K05417]
- LIF (129468113): leukemia inhibitory factor [K05419]
- CNTF (129474802): ciliary neurotrophic factor [K05420]
- CLCF1 (129477822): cardiotrophin-like cytokine factor 1 [K05421]
- CTF1 (129493127): cardiotrophin 1 [K05422]
- CSF3 (129470405): granulocyte colony-stimulating factor [K05423]
- LEP (129484030): leptin [K05424]
- IL12B (129486083): interleukin 12B [K05425]
- IL23A (129465172): interleukin 23 subunit alpha [K05426]
- CSF2 (129493023): granulocyte-macrophage colony-stimulating factor [K05427]
- IL5 (129493358): interleukin 5 [K05428]
- IL2 (129480656): interleukin 2 [K05429]
- IL4 (129493362): interleukin 4 [K05430]
- IL7 (129486530): interleukin 7 [K05431]
- IL9 (129493424): interleukin 9 [K05432]
- IL15 (129481088): interleukin 15 [K05433]
- IL21 (129480655): interleukin 21 [K05434]
- IL13 (129493357): interleukin 13 [K05435]
- EPO (129490549): erythropoietin [K05437]
- 129469529: growth hormone [K05438]
- 129469551: growth hormone [K05438]
- 129469667: growth hormone [K05438]
- 129469929: growth hormone [K05438]
- 129469930: growth hormone [K05438]
- 129469931: growth hormone [K05438]
- 129469932: growth hormone [K05438]
- PRL (129473412): prolactin [K05439]
- IFNW1 (129490325): interferon omega [K05440]
- IFNK (129478530): interferon kappa [K05441]
- IFNE (129490324): interferon epsilon [K05442]
- IL10 (129458182): interleukin 10 [K05443]
- IL19 (129458181): interleukin 19 [K05444]
- IL22 (129460436): interleukin 22 [K05445]
- IL26 (129459154): interleukin 26 [K05446]
- GFAP (129470191): (RefSeq) glial fibrillary acidic protein isoform X1 [K05640]
- PTPN6 (129483454): tyrosine-protein phosphatase non-receptor type 6 [K05697; EC 3.1.3.48]
- CDKN1A (129473287): cyclin-dependent kinase inhibitor 1A [K06625]
- THPO (134733144): thrombopoietin [K06854]
- MTOR (129472588): (RefSeq) serine\/threonine-protein kinase mTOR isoform X1 [K07203; EC 2.7.11.1]
- PTPN11 (129460033): tyrosine-protein phosphatase non-receptor type 11 [K07293; EC 3.1.3.48]
- CCND2 (129483515): G1/S-specific cyclin-D2 [K10151]
- CCND3 (129473618): G1/S-specific cyclin-D3 [K10152]
- JAK1 (129458731): Janus kinase 1 [K11217; EC 2.7.10.2]
- JAK3 (129460841): Janus kinase 3 [K11218; EC 2.7.10.2]
- TYK2 (129460409): non-receptor tyrosine-protein kinase TYK2 [K11219; EC 2.7.10.2]
- STAT1 (129488190): signal transducer and activator of transcription 1 [K11220]
- STAT2 (129465186): signal transducer and activator of transcription 2 [K11221]
- STAT4 (129488194): signal transducer and activator of transcription 4 [K11222]
- STAT5A (129469972): signal transducer and activator of transcription 5A [K11223]
- STAT5B (129469974): signal transducer and activator of transcription 5B [K11224]
- STAT6 (129465587): signal transducer and activator of transcription 6 [K11225]
- FHL1 (129475128): four and a half LIM domains protein 1 [K14365]
- PIAS2 (129457586): E3 SUMO-protein ligase PIAS2 [K16063; EC 2.3.2.-]
- PIAS3 (134734196): E3 SUMO-protein ligase PIAS3 [K16064; EC 2.3.2.-]
- PIAS4 (129465342): E3 SUMO-protein ligase PIAS4 [K16065; EC 2.3.2.27]
- PDGFB (129467956): platelet-derived growth factor subunit B [K17386]
- PTPN2 (129460803): tyrosine-protein phosphatase non-receptor type 2 [K18026; EC 3.1.3.48]
- 129487318: tyrosine-protein phosphatase non-receptor type 2 [K18026; EC 3.1.3.48]
- IL27 (129492891): interleukin 27 subunit alpha [K22629]
- IL31RA (129467285): interleukin 31 receptor subunit alpha [K22630]
- IL31 (129459789): interleukin 31 [K22631]
- IL20 (129458592): interleukin 20 [K22667]
- IL24 (129458619): interleukin 24 [K22668]
- 129493131: cardiotrophin 2 [K24382]
